Pathway: Selenocompound metabolism - Roseburia hominis
KEGG pathway rho00450
Organism: Roseburia hominis (Prokaryotes > Bacteria > Clostridia > Roseburia)
The steps and any description are KEGG's general ones. This genome's genes are matched to them by orthology.
Class: Metabolism > Metabolism of other amino acids

## Reactions
L-Selenocysteine => L-Alanine + Hydrogen selenide. L-Selenocysteine + Reduced acceptor <=> Hydrogen selenide + L-Alanine + Acceptor (R03599, EC 4.4.1.16). Catalysed by cysteine desulfurase / selenocysteine lyase: RHOM_10190.
L-Selenocysteine => L-Selenocystathionine. O-Phosphorylhomoserine + L-Selenocysteine <=> L-Selenocystathionine + Orthophosphate (R04944, EC 2.5.1.48). Catalysed by cystathionine gamma-synthase: RHOM_11110.
L-Selenocystathionine => Selenohomocysteine. L-Selenocystathionine + H2O <=> Selenohomocysteine + Ammonia + Pyruvate (R04941, EC 4.4.1.13). Catalysed by cysteine-S-conjugate beta-lyase: RHOM_09545, RHOM_05045, RHOM_14860, RHOM_09445.
Selenohomocysteine => L-Selenomethionine. Selenohomocysteine + 5-Methyltetrahydropteroyltri-L-glutamate <=> L-Selenomethionine + Tetrahydropteroyltri-L-glutamate (R09365, EC 2.1.1.13). Catalysed by 5-methyltetrahydrofolate--homocysteine methyltransferase: RHOM_11225.
L-Selenomethionine => Selenomethionyl-tRNA(Met). ATP + L-Selenomethionine + tRNA(Met) <=> AMP + Diphosphate + Selenomethionyl-tRNA(Met) (R04773, EC 6.1.1.10). Catalysed by methionyl-tRNA synthetase: RHOM_00480.
L-Selenocysteine => L-Selenocystathionine. O-Succinyl-L-homoserine + L-Selenocysteine <=> L-Selenocystathionine + Succinate (R04946, EC 2.5.1.48). Catalysed by cystathionine gamma-synthase: RHOM_11110.
Selenite => Hydrogen selenide. Hydrogen selenide + 3 NADP+ + 3 H2O <=> Selenite + 3 NADPH + 5 H+ (R03596, EC 1.8.1.9). Catalysed by thioredoxin reductase (NADPH): RHOM_02135.
Methylselenic acid => Methaneselenol. 2 NADPH + 2 H+ + Methylselenic acid <=> 2 NADP+ + 2 H2O + Methaneselenol (R09372, EC 1.8.1.9). Catalysed by thioredoxin reductase (NADPH): RHOM_02135.
